# Cell wall organisation > cell wall proteins > hydroxyproline-rich glycoprotein activities > extensin activities > extensin glycosylation > extensin serine O-alpha-galactosyltransferase

Organism: Oryza sativa ssp. japonica
Source: MapMan bin assignment (PLAZA 5.0)

Genes assigned to this bin (1):
- LOC4325021 (peptidyl serine alpha-galactosyltransferase)

Identifier: 21.4.1.3.3.1
Parent bin: Cell wall organisation > cell wall proteins > hydroxyproline-rich glycoprotein activities > extensin activities > extensin glycosylation
